One subsystem of EMBL GEMs Pseudomonas marincola JCM 14761, a genome-scale metabolic model of Pseudomonas marincola JCM 14761: 5 reactions and 11 genes.
The model file names no subsystems; reactions are grouped by the subsystem or pathway that their identifiers have in BiGG, VMH, KEGG or MetaCyc, so a group may be only a fragment of its pathway.

reaction | equation | compartment | EC | gene rule | PMID
Glutamine synthetase | ATP + L-Glutamate + Ammonium → ADP + L-Glutamine + H+ + Phosphate | cytosol | 6.3.1.2 | WP_069898421.1 or WP_069902271.1 or WP_090508686.1 or WP_090511545.1 | -
Glutaminase | L-Glutamine + H2O → L-Glutamate + Ammonium | cytosol | 6.3.5.5 | WP_069899979.1 | -
Glutamate Decarboxylase | L-Glutamate + H+ → 4-Aminobutanoate + CO2 | cytosol | 4.1.1.15 | WP_090509252.1 | -
Glutamate dehydrogenase  NAD | L-Glutamate + H2O + NAD+ → 2-Oxoglutarate + H+ + NADH + Ammonium | cytosol | 1.4.1.4 | WP_069898993.1 | -
Glutamate synthase (NADPH) | 2-Oxoglutarate + L-Glutamine + H+ + NADPH → 2 L-Glutamate + NADP+ | cytosol | 1.4.1.13 | (WP_069898365.1 and WP_090510182.1) or (WP_090511552.1 and WP_090513774.1) | -

Subsystem: Glutamate metabolism